L-phenylalanine degradation in Epilithonimonas bovis DSM 19482

Class: Amino-acid degradation. Proteins placed by automatic annotation (unreviewed entries).

Other members. Genes: SAMN05660493_00368 (A0A1U7PUP9)
